# RNA polymerase - Gilvimarinus sp. DA14
KEGG pathway gil03020
Organism: Gilvimarinus sp. DA14 (Prokaryotes > Bacteria > other Gammaproteobacteria > Gilvimarinus)
The steps and any description are KEGG's general ones. This genome's genes are matched to them by orthology.
Only part of this genome's gene assignments is listed here.
Class: Genetic Information Processing > Transcription

[Genes]
- rpoA (NHM04_13680): DNA-directed RNA polymerase subunit alpha [K03040; EC 2.7.7.6]
- rpoB (NHM04_13255): DNA-directed RNA polymerase subunit beta [K03043; EC 2.7.7.6]
- rpoC (NHM04_13260): DNA-directed RNA polymerase subunit beta' [K03046; EC 2.7.7.6]
- rpoZ (NHM04_09905): DNA-directed RNA polymerase subunit omega [K03060; EC 2.7.7.6]
